Cell cycle organisation > mitosis and meiosis > sister chromatid separation > cohesin loading > adherin-recruiting kinase (CDC7)
Phyllostachys edulis, MapMan bin assignment (PLAZA 5.0)

Identifier: 13.3.4.2.2
Parent bin: Cell cycle organisation > mitosis and meiosis > sister chromatid separation > cohesin loading

Genes assigned to this bin (2):
- PH02Gene02890
- PH02Gene32333
